Riboflavin metabolism in Toxoplasma gondii ME49
Subsystem of Path2Models BMID000000140399, a genome-scale metabolic model of Toxoplasma gondii ME49. It holds 2 reactions and 2 genes.
The model assigns no subsystems; reactions are grouped by the KEGG pathway of their KEGG reaction, so a group may be only a fragment of its pathway. Arrows are two-way because the pipeline did not curate directions.

- H(+) + ATP + flavin mononucleotide <-> diphosphate(3-) + FAD in the intracellular. ATP:FMN adenylyltransferase (EC 2.7.7.2), encoded by TGME49_214280 [TGME49_014280]. KEGG R00161.
- H2O + flavin mononucleotide <-> riboflavin + phosphate in the intracellular. riboflavin-5-phosphate phosphohydrolase (acid optimum) (EC 3.1.3.-, 3.1.3.2), encoded by GAP50 [TGME49_019320]. KEGG R00548.